Organism: Pisum sativum
Source: MapMan bin assignment (PLAZA 5.0)

Genes assigned to this bin (2):
- Psat4g051040
- Psat7g178360

MapMan bin: Nutrient uptake > metal homeostasis > iron > regulation > iron homeostasis regulator (POPEYE)
Identifier: 25.4.2.1.4
Parent bin: Nutrient uptake > metal homeostasis > iron > regulation
